MapMan bin: Protein homeostasis > proteolysis > serine-type peptidase activities > chloroplast Clp-type protease complex > non-proteolytic core component ClpR
Species: Oryza sativa Japonica Group
Database: MapMan bin assignment (MapMan store resource 541)
Identifier: 19.4.2.9.2
Parent bin: Protein homeostasis > proteolysis > serine-type peptidase activities > chloroplast Clp-type protease complex

Genes assigned to this bin (3):
- LOC4339792 (ATP-dependent Clp protease proteolytic subunit-related protein 1, chloroplastic)
- LOC4325168 (ATP-dependent Clp protease proteolytic subunit-related protein 4, chloroplastic)
- LOC4332811 (ATP-dependent Clp protease proteolytic subunit-related protein 3, chloroplastic)
